Histidine metabolism in Enterococcus columbae DSM 7374 ATCC 51263
Subsystem of EMBL GEMs Enterococcus columbae DSM 7374 ATCC 51263, a genome-scale metabolic model of Enterococcus columbae DSM 7374 ATCC 51263. It holds 11 reactions and 12 genes.
The model file names no subsystems; reactions are grouped by the subsystem or pathway that their identifiers have in BiGG, VMH, KEGG or MetaCyc, so a group may be only a fragment of its pathway.

reaction | equation | compartment | EC | gene rule | PMID
1-(5-phosphoribosyl)-5-[(5-phosphoribosylamino)methylideneamino)imidazole-4-carboxamide isomerase | 1-(5-Phosphoribosyl)-5-[(5-phosphoribosylamino)methylideneamino]imidazole-4-carboxamide ⇌ 5-[(5-phospho-1-deoxyribulos-1-ylamino)methylideneamino]-1-(5-phosphoribosyl)imidazole-4-carboxamide | cytosol | 5.3.1.16 | WP_016182399.1 | -
Imidazole-glycerol-3-phosphate synthase | L-Glutamine + 5-[(5-phospho-1-deoxyribulos-1-ylamino)methylideneamino]-1-(5-phosphoribosyl)imidazole-4-carboxamide → 5-Amino-1-(5-Phospho-D-ribosyl)imidazole-4-carboxamide + D-erythro-1-(Imidazol-4-yl)glycerol 3-phosphate + L-Glutamate + H+ | cytosol | 4.1.3.- | WP_016182400.1 or (WP_016182398.1 and WP_016182400.1) | -
Imidazoleglycerol-phosphate dehydratase | D-erythro-1-(Imidazol-4-yl)glycerol 3-phosphate → H2O + 3-(Imidazol-4-yl)-2-oxopropyl phosphate | cytosol | 4.2.1.19 | WP_016182397.1 | -
Histidinol-phosphate transaminase | L-Glutamate + 3-(Imidazol-4-yl)-2-oxopropyl phosphate → 2-Oxoglutarate + L-Histidinol phosphate | cytosol | 2.6.1.9 | WP_016182396.1 | -
Histidinol-phosphatase | H2O + L-Histidinol phosphate → L-Histidinol + Phosphate | cytosol | 3.1.3.15 | WP_016183281.1 | -
Histidinol dehydrogenase | H2O + L-Histidinol + 2 Nicotinamide adenine dinucleotide → 3 H+ + L-Histidine + 2 Nicotinamide adenine dinucleotide - reduced | cytosol | 1.1.1.23 | WP_016182395.1 | -
Histidase r | L-Histidine → Ammonium + Urocanate | cytosol | 4.3.1.3 | WP_016182748.1 | -
Urocanase | H2O + Urocanate → 4-Imidazolone-5-propanoate | cytosol | 4.2.1.49 | - | -
Phosphoribosylpyrophosphate synthetase | ATP + Alpha-D-Ribose 5-phosphate ⇌ AMP + H+ + 5-Phospho-alpha-D-ribose 1-diphosphate | cytosol | 2.7.6.1 | WP_016183805.1 or WP_016184069.1 | -
ATP phosphoribosyltransferase | ATP + 5-Phospho-alpha-D-ribose 1-diphosphate → Diphosphate + 1-(5-Phosphoribosyl)-ATP | cytosol | 2.4.2.17 | WP_016182394.1 | -
Phosphoribosyl-ATP pyrophosphatase | H2O + 1-(5-Phosphoribosyl)-ATP → H+ + Diphosphate + 1-(5-Phosphoribosyl)-AMP | cytosol | 3.6.1.31 | WP_016182401.1 | -

Genes: WP_016182394.1, WP_016182748.1, WP_016182395.1, WP_016183281.1, WP_016182396.1, WP_016182400.1, WP_016182398.1, WP_016182397.1, WP_016182401.1, WP_016182399.1, WP_016183805.1, WP_016184069.1